N(7)-methylguanine-tRNA biosynthesis in Hydromonas duriensis

Class: tRNA modification. Proteins placed by automatic annotation (unreviewed entries).

Member: tRNA (guanine(46)-N(7))-methyltransferase (EC 2.1.1.33). Genes: trmB (DFR44_10143, A0A4R6YBM9)
  guanosine(46) in tRNA + S-adenosyl-L-methionine = N(7)-methylguanosine(46) in tRNA + S-adenosyl-L-homocysteine [RHEA:42708]
